# Metabolism of xenobiotics by cytochrome P450 - Sorex fumeus (smoky shrew)
KEGG pathway sfum00980
Organism: Sorex fumeus (smoky shrew) (Eukaryotes > Animals > Mammals > Eulipotyphla)
Genes are placed on KEGG's reference pathway by orthology. The organism may not use every step.
Class: Metabolism > Xenobiotics biodegradation and metabolism

Reactions:
* Naphthalene => (1S,2R)-Naphthalene 1,2-oxide + (1R,2S)-Naphthalene 1,2-oxide. Naphthalene + NADPH + Oxygen + H+ <=> (1R,2S)-Naphthalene 1,2-oxide + NADP+ + H2O (R07000, EC 1.14.14.1, 1.14.14.-). Catalysed by cytochrome P450 family 1 subfamily A1: 130036867; cytochrome P450 family 1 subfamily A2: 130036863; cytochrome P450 family 2 subfamily E1: 130015976; cytochrome P450 family 2 subfamily F: 130044281; cytochrome P450 family 2 subfamily S1: 130044178.
* (1R,2S)-Naphthalene 1,2-oxide => (1R)-Hydroxy-(2R)-glutathionyl-1,2-dihydronaphthalene. (1R,2S)-Naphthalene 1,2-oxide + Glutathione <=> (1R)-Hydroxy-(2R)-glutathionyl-1,2-dihydronaphthalene (R07002, EC 2.5.1.18). Catalysed by glutathione S-transferase: 130015786, GSTM4 (130015787), 130015789, 130015790, 130018211, 130018217, 130018223, 130018225, MGST3 (130018809), 130029606, 130029607, GSTO1 (130029635), 130029764, 130029849, 130029876, 130029877, 130029889, MGST2 (130042353), MGST1 (130042417), 130046162; prostaglandin-H2 D-isomerase / glutathione transferase: HPGDS (130015891); glutathione S-transferase kappa 1: GSTK1 (130032322); glutathione S-transferase P: 130039834, GSTP1 (130039836).
* (1R,2S)-Naphthalene 1,2-oxide => 1,2-Dihydronaphthalene-1,2-diol. (1R,2S)-Naphthalene 1,2-oxide + H2O <=> 1,2-Dihydronaphthalene-1,2-diol (R07013, EC 3.3.2.9). Catalysed by microsomal epoxide hydrolase: EPHX1 (130045366).
* 1,2-Dihydronaphthalene-1,2-diol => Naphthalene-1,2-diol. 1,2-Dihydronaphthalene-1,2-diol + NADP+ <=> Naphthalene-1,2-diol + NADPH + H+ (R07015, EC 1.3.1.20). Catalysed by dihydrodiol dehydrogenase / D-xylose 1-dehydrogenase (NADP): DHDH (130043506).
* (1S,2R)-Naphthalene 1,2-oxide => (1R)-Glutathionyl-(2R)-hydroxy-1,2-dihydronaphthalene. (1S,2R)-Naphthalene 1,2-oxide + Glutathione <=> (1R)-Glutathionyl-(2R)-hydroxy-1,2-dihydronaphthalene (R07003, EC 2.5.1.18). Catalysed by glutathione S-transferase: 130015786, GSTM4, 130015789, 130015790, 130018211, 130018217, 130018223, 130018225, MGST3, 130029606, 130029607, GSTO1, 130029764, 130029849, 130029876, 130029877, 130029889, MGST2, MGST1, 130046162; prostaglandin-H2 D-isomerase / glutathione transferase: HPGDS; glutathione S-transferase kappa 1: GSTK1; glutathione S-transferase P: 130039834, GSTP1.
* (1S,2R)-Naphthalene 1,2-oxide => (1S)-Hydroxy-(2S)-glutathionyl-1,2-dihydronaphthalene. (1S,2R)-Naphthalene 1,2-oxide + Glutathione <=> (1S)-Hydroxy-(2S)-glutathionyl-1,2-dihydronaphthalene (R07004, EC 2.5.1.18). Catalysed by glutathione S-transferase: 130015786, GSTM4, 130015789, 130015790, 130018211, 130018217, 130018223, 130018225, MGST3, 130029606, 130029607, GSTO1, 130029764, 130029849, 130029876, 130029877, 130029889, MGST2, MGST1, 130046162; prostaglandin-H2 D-isomerase / glutathione transferase: HPGDS; glutathione S-transferase kappa 1: GSTK1; glutathione S-transferase P: 130039834, GSTP1.
* (1S,2R)-Naphthalene 1,2-oxide => 1,2-Dihydronaphthalene-1,2-diol. (1S,2R)-Naphthalene 1,2-oxide + H2O <=> 1,2-Dihydronaphthalene-1,2-diol (R07014, EC 3.3.2.9). Catalysed by microsomal epoxide hydrolase: EPHX1.
* Naphthalene => (1S,2R)-Naphthalene 1,2-oxide + (1R,2S)-Naphthalene 1,2-oxide. Naphthalene + NADPH + Oxygen + H+ <=> (1S,2R)-Naphthalene 1,2-oxide + NADP+ + H2O (R07001, EC 1.14.14.1, 1.14.14.-). Catalysed by cytochrome P450 family 1 subfamily A1: 130036867; cytochrome P450 family 1 subfamily A2: 130036863; cytochrome P450 family 2 subfamily E1: 130015976; cytochrome P450 family 2 subfamily F: 130044281; cytochrome P450 family 2 subfamily S1: 130044178.
* 1-Nitronaphthalene => 1-Nitronaphthalene-5,6-oxide + 1-Nitronaphthalene-7,8-oxide. 1-Nitronaphthalene + NADPH + Oxygen + H+ <=> 1-Nitronaphthalene-7,8-oxide + NADP+ + H2O (R07021, EC 1.14.14.1, 1.14.14.-). Catalysed by cytochrome P450 family 1 subfamily A1: 130036867; cytochrome P450 family 1 subfamily A2: 130036863; cytochrome P450 family 2 subfamily E1: 130015976.
* 1-Nitronaphthalene-7,8-oxide => 1-Nitro-7-hydroxy-8-glutathionyl-7,8-dihydronaphthalene. 1-Nitronaphthalene-7,8-oxide + Glutathione <=> 1-Nitro-7-hydroxy-8-glutathionyl-7,8-dihydronaphthalene (R07023, EC 2.5.1.18). Catalysed by glutathione S-transferase: 130015786, GSTM4, 130015789, 130015790, 130018211, 130018217, 130018223, 130018225, MGST3, 130029606, 130029607, GSTO1, 130029764, 130029849, 130029876, 130029877, 130029889, MGST2, MGST1, 130046162; prostaglandin-H2 D-isomerase / glutathione transferase: HPGDS; glutathione S-transferase kappa 1: GSTK1; glutathione S-transferase P: 130039834, GSTP1.
* 1-Nitronaphthalene-7,8-oxide => 1-Nitro-7-glutathionyl-8-hydroxy-7,8-dihydronaphthalene. 1-Nitronaphthalene-7,8-oxide + Glutathione <=> 1-Nitro-7-glutathionyl-8-hydroxy-7,8-dihydronaphthalene (R07024, EC 2.5.1.18). Catalysed by glutathione S-transferase: 130015786, GSTM4, 130015789, 130015790, 130018211, 130018217, 130018223, 130018225, MGST3, 130029606, 130029607, GSTO1, 130029764, 130029849, 130029876, 130029877, 130029889, MGST2, MGST1, 130046162; prostaglandin-H2 D-isomerase / glutathione transferase: HPGDS; glutathione S-transferase kappa 1: GSTK1; glutathione S-transferase P: 130039834, GSTP1.
* 1-Nitronaphthalene-5,6-oxide => 1-Nitro-5-hydroxy-6-glutathionyl-5,6-dihydronaphthalene. 1-Nitronaphthalene-5,6-oxide + Glutathione <=> 1-Nitro-5-hydroxy-6-glutathionyl-5,6-dihydronaphthalene (R07025, EC 2.5.1.18). Catalysed by glutathione S-transferase: 130015786, GSTM4, 130015789, 130015790, 130018211, 130018217, 130018223, 130018225, MGST3, 130029606, 130029607, GSTO1, 130029764, 130029849, 130029876, 130029877, 130029889, MGST2, MGST1, 130046162; prostaglandin-H2 D-isomerase / glutathione transferase: HPGDS; glutathione S-transferase kappa 1: GSTK1; glutathione S-transferase P: 130039834, GSTP1.
* 1-Nitronaphthalene-5,6-oxide => 1-Nitro-5-glutathionyl-6-hydroxy-5,6-dihydronaphthalene. 1-Nitronaphthalene-5,6-oxide + Glutathione <=> 1-Nitro-5-glutathionyl-6-hydroxy-5,6-dihydronaphthalene (R07026, EC 2.5.1.18). Catalysed by glutathione S-transferase: 130015786, GSTM4, 130015789, 130015790, 130018211, 130018217, 130018223, 130018225, MGST3, 130029606, 130029607, GSTO1, 130029764, 130029849, 130029876, 130029877, 130029889, MGST2, MGST1, 130046162; prostaglandin-H2 D-isomerase / glutathione transferase: HPGDS; glutathione S-transferase kappa 1: GSTK1; glutathione S-transferase P: 130039834, GSTP1.
* 1-Nitronaphthalene-5,6-oxide => 1-Nitro-5,6-dihydroxy-dihydronaphthalene. 1-Nitronaphthalene-5,6-oxide + H2O <=> 1-Nitro-5,6-dihydroxy-dihydronaphthalene (R07027, EC 3.3.2.9). Catalysed by microsomal epoxide hydrolase: EPHX1.
* 1-Nitronaphthalene => 1-Nitronaphthalene-5,6-oxide + 1-Nitronaphthalene-7,8-oxide. 1-Nitronaphthalene + NADPH + Oxygen + H+ <=> 1-Nitronaphthalene-5,6-oxide + NADP+ + H2O (R07022, EC 1.14.14.1, 1.14.14.-). Catalysed by cytochrome P450 family 1 subfamily A1: 130036867; cytochrome P450 family 1 subfamily A2: 130036863; cytochrome P450 family 2 subfamily E1: 130015976.
* Bromobenzene => Bromobenzene-3,4-oxide. Bromobenzene + NADPH + Oxygen + H+ <=> Bromobenzene-3,4-oxide + NADP+ + H2O (R07066, EC 1.14.14.-). Catalysed by cytochrome P450 family 2 subfamily E1: 130015976.
* Bromobenzene-3,4-oxide => 3,4-Dihydro-3-hydroxy-4-S-glutathionyl bromobenzene. Bromobenzene-3,4-oxide + Glutathione <=> 3,4-Dihydro-3-hydroxy-4-S-glutathionyl bromobenzene (R07069, EC 2.5.1.18). Catalysed by glutathione S-transferase: 130015786, GSTM4, 130015789, 130015790, 130018211, 130018217, 130018223, 130018225, MGST3, 130029606, 130029607, GSTO1, 130029764, 130029849, 130029876, 130029877, 130029889, MGST2, MGST1, 130046162; prostaglandin-H2 D-isomerase / glutathione transferase: HPGDS; glutathione S-transferase kappa 1: GSTK1; glutathione S-transferase P: 130039834, GSTP1.
* Bromobenzene-3,4-oxide => Bromobenzene-3,4-dihydrodiol. Bromobenzene-3,4-oxide + H2O <=> Bromobenzene-3,4-dihydrodiol (R07071, EC 3.3.2.9). Catalysed by microsomal epoxide hydrolase: EPHX1.
* 4-Bromophenol => 4-Bromophenol-2,3-epoxide. 4-Bromophenol + NADPH + Oxygen + H+ <=> 4-Bromophenol-2,3-epoxide + NADP+ + H2O (R07075, EC 1.14.14.-). Catalysed by cytochrome P450 family 2 subfamily E1: 130015976.
* Bromobenzene => Bromobenzene-2,3-oxide. Bromobenzene + NADPH + Oxygen + H+ <=> Bromobenzene-2,3-oxide + NADP+ + H2O (R07068, EC 1.14.14.-). Catalysed by cytochrome P450 family 2 subfamily E1: 130015976.
* Bromobenzene-2,3-oxide => 2,3-Dihydro-2-S-glutathionyl-3-hydroxy bromobenzene. Bromobenzene-2,3-oxide + Glutathione <=> 2,3-Dihydro-2-S-glutathionyl-3-hydroxy bromobenzene (R07070, EC 2.5.1.18). Catalysed by glutathione S-transferase: 130015786, GSTM4, 130015789, 130015790, 130018211, 130018217, 130018223, 130018225, MGST3, 130029606, 130029607, GSTO1, 130029764, 130029849, 130029876, 130029877, 130029889, MGST2, MGST1, 130046162; prostaglandin-H2 D-isomerase / glutathione transferase: HPGDS; glutathione S-transferase kappa 1: GSTK1; glutathione S-transferase P: 130039834, GSTP1.
* Bromobenzene-2,3-oxide => Bromobenzene-2,3-dihydrodiol. Bromobenzene-2,3-oxide + H2O <=> Bromobenzene-2,3-dihydrodiol (R07072, EC 3.3.2.9). Catalysed by microsomal epoxide hydrolase: EPHX1.
* Benzo[a]pyrene => Benzo[a]pyrene-4,5-oxide + Benzo[a]pyrene-9,10-oxide + Benzo[a]pyrene-7,8-oxide. Benzo[a]pyrene + NADPH + Oxygen + H+ <=> Benzo[a]pyrene-9,10-oxide + NADP+ + H2O (R07079, EC 1.14.14.1, 1.14.14.-). Catalysed by cytochrome P450 family 1 subfamily A1: 130036867; cytochrome P450 family 1 subfamily B1: 130020117; cytochrome P450 family 2 subfamily C9: 130029818.
* Benzo[a]pyrene-7,8-oxide => Benzo[a]pyrene-7,8-dihydrodiol. Benzo[a]pyrene-7,8-oxide + H2O <=> Benzo[a]pyrene-7,8-dihydrodiol (R07082, EC 3.3.2.9). Catalysed by microsomal epoxide hydrolase: EPHX1.
* Benzo[a]pyrene-7,8-dihydrodiol => 7,8-Dihydro-7-hydroxy-8-S-glutathionyl-benzo[a]pyrene. Benzo[a]pyrene-7,8-dihydrodiol + Glutathione <=> 7,8-Dihydro-7-hydroxy-8-S-glutathionyl-benzo[a]pyrene + H2O (R07084, EC 2.5.1.18). Catalysed by glutathione S-transferase: 130015786, GSTM4, 130015789, 130015790, 130018211, 130018217, 130018223, 130018225, MGST3, 130029606, 130029607, GSTO1, 130029764, 130029849, 130029876, 130029877, 130029889, MGST2, MGST1, 130046162; prostaglandin-H2 D-isomerase / glutathione transferase: HPGDS; glutathione S-transferase kappa 1: GSTK1; glutathione S-transferase P: 130039834, GSTP1.
* Benzo[a]pyrene-7,8-dihydrodiol => Benzo[a]pyrene-7,8-dihydrodiol-9,10-oxide. Benzo[a]pyrene-7,8-dihydrodiol + NADPH + Oxygen + H+ <=> Benzo[a]pyrene-7,8-dihydrodiol-9,10-oxide + NADP+ + H2O (R07085, EC 1.14.14.1, 1.14.14.-). Catalysed by cytochrome P450 family 1 subfamily A1: 130036867; cytochrome P450 family 1 subfamily B1: 130020117; cytochrome P450 family 2 subfamily C9: 130029818.
* 9-Hydroxybenzo[a]pyrene => 9-Hydroxybenzo[a]pyrene-4,5-oxide. 9-Hydroxybenzo[a]pyrene + NADPH + Oxygen + H+ <=> 9-Hydroxybenzo[a]pyrene-4,5-oxide + NADP+ + H2O (R07087, EC 1.14.14.1, 1.14.14.-). Catalysed by cytochrome P450 family 1 subfamily A1: 130036867; cytochrome P450 family 1 subfamily B1: 130020117; cytochrome P450 family 2 subfamily C9: 130029818.
* Benzo[a]pyrene-4,5-oxide => 4,5-Dihydro-4-hydroxy-5-S-glutathionyl-benzo[a]pyrene. Benzo[a]pyrene-4,5-oxide + Glutathione <=> 4,5-Dihydro-4-hydroxy-5-S-glutathionyl-benzo[a]pyrene (R07083, EC 2.5.1.18). Catalysed by glutathione S-transferase: 130015786, GSTM4, 130015789, 130015790, 130018211, 130018217, 130018223, 130018225, MGST3, 130029606, 130029607, GSTO1, 130029764, 130029849, 130029876, 130029877, 130029889, MGST2, MGST1, 130046162; prostaglandin-H2 D-isomerase / glutathione transferase: HPGDS; glutathione S-transferase kappa 1: GSTK1; glutathione S-transferase P: 130039834, GSTP1.
* Benzo[a]pyrene => Benzo[a]pyrene-4,5-oxide + Benzo[a]pyrene-9,10-oxide + Benzo[a]pyrene-7,8-oxide. Benzo[a]pyrene + NADPH + Oxygen + H+ <=> Benzo[a]pyrene-7,8-oxide + NADP+ + H2O (R07080, EC 1.14.14.1, 1.14.14.-). Catalysed by cytochrome P450 family 1 subfamily A1: 130036867; cytochrome P450 family 1 subfamily B1: 130020117; cytochrome P450 family 2 subfamily C9: 130029818.
* Benzo[a]pyrene => Benzo[a]pyrene-4,5-oxide + Benzo[a]pyrene-9,10-oxide + Benzo[a]pyrene-7,8-oxide. Benzo[a]pyrene + NADPH + Oxygen + H+ <=> Benzo[a]pyrene-4,5-oxide + NADP+ + H2O (R07081, EC 1.14.14.1, 1.14.14.-). Catalysed by cytochrome P450 family 1 subfamily A1: 130036867; cytochrome P450 family 1 subfamily B1: 130020117; cytochrome P450 family 2 subfamily C9: 130029818.
* 1,1-Dichloroethylene => 2,2-Dichloroacetaldehyde. 1,1-Dichloroethylene + NADPH + Oxygen + H+ <=> 2,2-Dichloroacetaldehyde + NADP+ + H2O (R07088, EC 1.14.14.-). Catalysed by cytochrome P450 family 2 subfamily E1: 130015976.
* 2,2-Dichloroacetaldehyde => S-(2,2-Dichloro-1-hydroxy)ethyl glutathione. 2,2-Dichloroacetaldehyde + Glutathione <=> S-(2,2-Dichloro-1-hydroxy)ethyl glutathione (R07091, EC 2.5.1.18). Catalysed by glutathione S-transferase: 130015786, GSTM4, 130015789, 130015790, 130018211, 130018217, 130018223, 130018225, MGST3, 130029606, 130029607, GSTO1, 130029764, 130029849, 130029876, 130029877, 130029889, MGST2, MGST1, 130046162; prostaglandin-H2 D-isomerase / glutathione transferase: HPGDS; glutathione S-transferase kappa 1: GSTK1; glutathione S-transferase P: 130039834, GSTP1.
* 1,1-Dichloroethylene => 1,1-Dichloroethylene epoxide. 1,1-Dichloroethylene + NADPH + Oxygen + H+ <=> 1,1-Dichloroethylene epoxide + NADP+ + H2O (R07089, EC 1.14.14.-). Catalysed by cytochrome P450 family 2 subfamily E1: 130015976.
* 1,1-Dichloroethylene epoxide => 2-(S-Glutathionyl)acetyl chloride. 1,1-Dichloroethylene epoxide + Glutathione <=> 2-(S-Glutathionyl)acetyl chloride + Hydrochloric acid (R07092, EC 2.5.1.18). Catalysed by glutathione S-transferase: 130015786, GSTM4, 130015789, 130015790, 130018211, 130018217, 130018223, 130018225, MGST3, 130029606, 130029607, GSTO1, 130029764, 130029849, 130029876, 130029877, 130029889, MGST2, MGST1, 130046162; prostaglandin-H2 D-isomerase / glutathione transferase: HPGDS; glutathione S-transferase kappa 1: GSTK1; glutathione S-transferase P: 130039834, GSTP1.
* 2-(S-Glutathionyl)acetyl chloride => 2-(S-Glutathionyl)acetyl glutathione. 2-(S-Glutathionyl)acetyl chloride + Glutathione <=> 2-(S-Glutathionyl)acetyl glutathione + Hydrochloric acid (R07094, EC 2.5.1.18). Catalysed by glutathione S-transferase: 130015786, GSTM4, 130015789, 130015790, 130018211, 130018217, 130018223, 130018225, MGST3, 130029606, 130029607, GSTO1, 130029764, 130029849, 130029876, 130029877, 130029889, MGST2, MGST1, 130046162; prostaglandin-H2 D-isomerase / glutathione transferase: HPGDS; glutathione S-transferase kappa 1: GSTK1; glutathione S-transferase P: 130039834, GSTP1.
* 1,1-Dichloroethylene => Chloroacetyl chloride. 1,1-Dichloroethylene + NADPH + Oxygen + H+ <=> Chloroacetyl chloride + NADP+ + H2O (R07090, EC 1.14.14.-). Catalysed by cytochrome P450 family 2 subfamily E1: 130015976.
* Chloroacetyl chloride => S-(2-Chloroacetyl)glutathione. Chloroacetyl chloride + Glutathione <=> S-(2-Chloroacetyl)glutathione + Hydrochloric acid (R07093, EC 2.5.1.18). Catalysed by glutathione S-transferase: 130015786, GSTM4, 130015789, 130015790, 130018211, 130018217, 130018223, 130018225, MGST3, 130029606, 130029607, GSTO1, 130029764, 130029849, 130029876, 130029877, 130029889, MGST2, MGST1, 130046162; prostaglandin-H2 D-isomerase / glutathione transferase: HPGDS; glutathione S-transferase kappa 1: GSTK1; glutathione S-transferase P: 130039834, GSTP1.
* Trichloroethene => TCE epoxide. Trichloroethene + NADPH + Oxygen + H+ <=> TCE epoxide + NADP+ + H2O (R07098, EC 1.14.14.1, 1.14.14.-). Catalysed by cytochrome P450 family 1 subfamily A1: 130036867; cytochrome P450 family 1 subfamily A2: 130036863; cytochrome P450 family 2 subfamily E1: 130015976.
* Trichloroethene <=> Chloral. Trichloroethene + NADPH + Oxygen + H+ <=> Chloral + NADP+ + H2O (R07099, EC 1.14.14.1, 1.14.14.-). Catalysed by cytochrome P450 family 1 subfamily A1: 130036867; cytochrome P450 family 1 subfamily A2: 130036863; cytochrome P450 family 2 subfamily E1: 130015976.
* Chloral hydrate => Trichloroacetate. Chloral hydrate + NAD+ <=> Trichloroacetate + NADH + H+ (R07104, EC 1.2.1.5). Catalysed by aldehyde dehydrogenase (NAD(P)+): 130039709, ALDH3B1 (130039830), ALDH3A1 (130044225).
* Chloral hydrate => Trichloroethanol. Chloral hydrate + NADH + H+ <=> Trichloroethanol + NAD+ + H2O (R07105, EC 1.1.1.1). Catalysed by S-(hydroxymethyl)glutathione dehydrogenase / alcohol dehydrogenase: 130023803, 130026631; alcohol dehydrogenase 1/7: 130023755, 130023757, 130023758, ADH7 (130023759), 130023760.
* Trichloroethanol <=> Trichloroethanol glucuronide. Trichloroethanol + UDP-glucuronate <=> Trichloroethanol glucuronide + UDP (R07106, EC 2.4.1.17). Catalysed by glucuronosyltransferase: 130020615, 130020616, UGT2A2 (130020724), 130020771, 130020772, 130030107, 130030114, 130030285, 130030449, 130030805, 130030888.
* Trichloroethanol => Trichloroacetate. Trichloroethanol + 2 NADPH + 2 Oxygen + 2 H+ <=> Trichloroacetate + 2 NADP+ + 3 H2O (R07107, EC 1.14.14.-). Catalysed by cytochrome P450 family 2 subfamily E1: 130015976.
* Trichloroethene => S-(1,2-Dichlorovinyl)glutathione. Trichloroethene + Glutathione <=> S-(1,2-Dichlorovinyl)glutathione + Hydrochloric acid (R07100, EC 2.5.1.18). Catalysed by glutathione S-transferase: 130015786, GSTM4, 130015789, 130015790, 130018211, 130018217, 130018223, 130018225, MGST3, 130029606, 130029607, GSTO1, 130029764, 130029849, 130029876, 130029877, 130029889, MGST2, MGST1, 130046162; prostaglandin-H2 D-isomerase / glutathione transferase: HPGDS; glutathione S-transferase kappa 1: GSTK1; glutathione S-transferase P: 130039834, GSTP1.
* 1,2-Dibromoethane => 2-Bromoacetaldehyde. 1,2-Dibromoethane + NADPH + Oxygen + H+ <=> 2-Bromoacetaldehyde + NADP+ + H2O + Hydrobromic acid (R07112, EC 1.14.14.-). Catalysed by cytochrome P450 family 2 subfamily E1: 130015976.
* 2-Bromoacetaldehyde => S-(Formylmethyl)glutathione. 2-Bromoacetaldehyde + Glutathione <=> S-(Formylmethyl)glutathione + Hydrobromic acid (R07116, EC 2.5.1.18). Catalysed by glutathione S-transferase: 130015786, GSTM4, 130015789, 130015790, 130018211, 130018217, 130018223, 130018225, MGST3, 130029606, 130029607, GSTO1, 130029764, 130029849, 130029876, 130029877, 130029889, MGST2, MGST1, 130046162; prostaglandin-H2 D-isomerase / glutathione transferase: HPGDS; glutathione S-transferase kappa 1: GSTK1; glutathione S-transferase P: 130039834, GSTP1.
* 1,2-Dibromoethane => Glutathione episulfonium ion. 1,2-Dibromoethane + Glutathione + H+ <=> Glutathione episulfonium ion + 2 Hydrobromic acid (R07113, EC 2.5.1.18). Catalysed by glutathione S-transferase: 130015786, GSTM4, 130015789, 130015790, 130018211, 130018217, 130018223, 130018225, MGST3, 130029606, 130029607, GSTO1, 130029764, 130029849, 130029876, 130029877, 130029889, MGST2, MGST1, 130046162; prostaglandin-H2 D-isomerase / glutathione transferase: HPGDS; glutathione S-transferase kappa 1: GSTK1; glutathione S-transferase P: 130039834, GSTP1.
* Aflatoxin B1 => Aflatoxin M1. Aflatoxin B1 + Oxygen + NADPH + H+ <=> Aflatoxin M1 + H2O + NADP+ (R09405, EC 1.14.14.1). Catalysed by cytochrome P450 family 1 subfamily A2: 130036863.
* Aflatoxin B1 => Aflatoxin B1-endo-8,9-epoxide. Aflatoxin B1 + Oxygen + NADPH + H+ <=> Aflatoxin B1-endo-8,9-epoxide + H2O + NADP+ (R09407, EC 1.14.14.1). Catalysed by cytochrome P450 family 1 subfamily A2: 130036863.
* Aflatoxin B1 => Aflatoxin B1-exo-8,9-epoxide. Aflatoxin B1 + Oxygen + NADPH + H+ <=> Aflatoxin B1-exo-8,9-epoxide + H2O + NADP+ (R09408, EC 1.14.14.1). Catalysed by cytochrome P450 family 1 subfamily A2: 130036863.
* Aflatoxin B1-exo-8,9-epoxide => Aflatoxin B1exo-8,9-epoxide-GSH. Aflatoxin B1-exo-8,9-epoxide + Glutathione <=> Aflatoxin B1exo-8,9-epoxide-GSH (R09409, EC 2.5.1.18). Catalysed by glutathione S-transferase: 130015786, GSTM4, 130015789, 130015790, 130018211, 130018217, 130018223, 130018225, MGST3, 130029606, 130029607, GSTO1, 130029764, 130029849, 130029876, 130029877, 130029889, MGST2, MGST1, 130046162; prostaglandin-H2 D-isomerase / glutathione transferase: HPGDS; glutathione S-transferase kappa 1: GSTK1; glutathione S-transferase P: 130039834, GSTP1.
* Aflatoxin B1-exo-8,9-epoxide => Aflatoxin B1 diol. Aflatoxin B1-exo-8,9-epoxide + H2O <=> Aflatoxin B1 diol (R09410, EC 3.3.2.9). Catalysed by microsomal epoxide hydrolase: EPHX1.
* Aflatoxin B1 dialdehyde <=> 1,2,3,4-Tetrahydro-alpha,7-dihydroxy-beta-(hydroxymethyl)-9-methoxy-3,4-dioxocyclopenta[c][1]benzopyran-6-propanal (R09412). Catalysed by aflatoxin B1 aldehyde reductase: AKR7A2 (130031402).
* 1,2,3,4-Tetrahydro-alpha,7-dihydroxy-beta-(hydroxymethyl)-9-methoxy-3,4-dioxocyclopenta[c][1]benzopyran-6-propanal <=> 6-[2,3-Dihydroxy-1-(hydroxymethyl)propyl]-1,2-dihydro-7-hydroxy-9-methoxy-cyclopenta[c][1]benzopyran-3,4-dione (R09414). Catalysed by aflatoxin B1 aldehyde reductase: AKR7A2.
* Aflatoxin B1 dialdehyde <=> alpha-(1,2-Dihydroxyethyl)-1,2,3,4-tetrahydro-7-hydroxy-9-methoxy-3,4-dioxocyclopenta[c][1]benzopyran-6-acetaldehyde (R09413). Catalysed by aflatoxin B1 aldehyde reductase: AKR7A2.
* alpha-(1,2-Dihydroxyethyl)-1,2,3,4-tetrahydro-7-hydroxy-9-methoxy-3,4-dioxocyclopenta[c][1]benzopyran-6-acetaldehyde <=> 6-[2,3-Dihydroxy-1-(hydroxymethyl)propyl]-1,2-dihydro-7-hydroxy-9-methoxy-cyclopenta[c][1]benzopyran-3,4-dione (R09415). Catalysed by aflatoxin B1 aldehyde reductase: AKR7A2.
* 7,12-Dimethylbenz[a]anthracene => 1a,11b-Dihydro-4,9-dimethylbenz[a]anthra[3,4-b]oxirene. 7,12-Dimethylbenz[a]anthracene + Oxygen + NADPH + H+ <=> 1a,11b-Dihydro-4,9-dimethylbenz[a]anthra[3,4-b]oxirene + H2O + NADP+ (R09416, EC 1.14.14.1). Catalysed by cytochrome P450 family 1 subfamily B1: 130020117.
* 1a,11b-Dihydro-4,9-dimethylbenz[a]anthra[3,4-b]oxirene => trans-3,4-Dihydro-3,4-dihydroxy-7,12-dimethylbenz[a]anthracene. 1a,11b-Dihydro-4,9-dimethylbenz[a]anthra[3,4-b]oxirene + H2O <=> trans-3,4-Dihydro-3,4-dihydroxy-7,12-dimethylbenz[a]anthracene (R09417, EC 3.3.2.9). Catalysed by microsomal epoxide hydrolase: EPHX1.
* trans-3,4-Dihydro-3,4-dihydroxy-7,12-dimethylbenz[a]anthracene => (1aalpha,2beta,3alpha,11calpha)-1a,2,3,11c-Tetrahydro-6,11-dimethylbenzo[6,7]phenanthro[3,4-b]oxirene-2,3-diol. trans-3,4-Dihydro-3,4-dihydroxy-7,12-dimethylbenz[a]anthracene + Oxygen + NADPH + H+ <=> (1aalpha,2beta,3alpha,11calpha)-1a,2,3,11c-Tetrahydro-6,11-dimethylbenzo[6,7]phenanthro[3,4-b]oxirene-2,3-diol + H2O + NADP+ (R09418, EC 1.14.14.1). Catalysed by cytochrome P450 family 1 subfamily A1: 130036867; cytochrome P450 family 1 subfamily B1: 130020117.
* 4-(N-Nitrosomethylamino)-1-(3-pyridyl)-1-butanone => 4-(Methylnitrosamino)-1-(3-pyridyl)-1-butanol. 4-(N-Nitrosomethylamino)-1-(3-pyridyl)-1-butanone + NADPH + H+ <=> 4-(Methylnitrosamino)-1-(3-pyridyl)-1-butanol + NADP+ (R09420, EC 1.1.1.146, 1.1.1.184). Catalysed by carbonyl reductase 1: 130028699, 130028786; carbonyl reductase 2: 130024681; carbonyl reductase 3: CBR3 (130028700); corticosteroid 11-beta-dehydrogenase isozyme 1: HSD11B1 (130034023).
* Links 4-(Methylnitrosamino)-1-(3-pyridyl)-1-butanol and 4-(Methylnitrosamino)-1-(3-pyridyl)-1-butanol glucuronide. 4-(Methylnitrosamino)-1-(3-pyridyl)-1-butanol + UDP-glucuronate <=> 4-(Methylnitrosamino)-1-(3-pyridyl)-1-butanol glucuronide + UDP (R09426, EC 2.4.1.17). Catalysed by glucuronosyltransferase: 130020615, 130020616, UGT2A2, 130020771, 130020772, 130030107, 130030114, 130030285, 130030449, 130030805, 130030888.
* Links 4-(Methylnitrosamino)-1-(3-pyridyl)-1-butanol and NNAL-N-glucuronide. 4-(Methylnitrosamino)-1-(3-pyridyl)-1-butanol + UDP-glucuronate <=> NNAL-N-glucuronide + UDP (R09427, EC 2.4.1.17). Catalysed by glucuronosyltransferase: 130020615, 130020616, UGT2A2, 130020771, 130020772, 130030107, 130030114, 130030285, 130030449, 130030805, 130030888.
* 4-(N-Nitrosomethylamino)-1-(3-pyridyl)-1-butanone => 4-[(Hydroxymethyl)nitrosoamino]-1-(3-pyridinyl)-1-butanone. 4-(N-Nitrosomethylamino)-1-(3-pyridyl)-1-butanone + Oxygen + NADPH + H+ <=> 4-[(Hydroxymethyl)nitrosoamino]-1-(3-pyridinyl)-1-butanone + H2O + NADP+ (R09421, EC 1.14.14.-). Catalysed by cytochrome P450 family 2 subfamily E1: 130015976.
* 4-(N-Nitrosomethylamino)-1-(3-pyridyl)-1-butanone => 4-Hydroxy-4-(methylnitrosoamino)-1-(3-pyridinyl)-1-butanone. 4-(N-Nitrosomethylamino)-1-(3-pyridyl)-1-butanone + Oxygen + NADPH + H+ <=> 4-Hydroxy-4-(methylnitrosoamino)-1-(3-pyridinyl)-1-butanone + H2O + NADP+ (R09423, EC 1.14.14.1). Catalysed by cytochrome P450 family 1 subfamily A1: 130036867.
* 7-Hydroxymethyl-12-methylbenz[a]anthracene => 7-Hydroxymethyl-12-methylbenz[a]anthracene sulfate. 7-Hydroxymethyl-12-methylbenz[a]anthracene + 3'-Phosphoadenylyl sulfate <=> 7-Hydroxymethyl-12-methylbenz[a]anthracene sulfate + Adenosine 3',5'-bisphosphate (R09444, EC 2.8.2.14). Catalysed by bile-salt sulfotransferase: 130043324, 130044153, 130044155, 130044212, 130044237, 130044266, 130044349.
* 7,12-Dimethylbenz[a]anthracene => 7,12-Dimethylbenz[a]anthracene 5,6-oxide. 7,12-Dimethylbenz[a]anthracene + Oxygen + NADPH + H+ <=> 7,12-Dimethylbenz[a]anthracene 5,6-oxide + H2O + NADP+ (R09442, EC 1.14.14.1). Catalysed by cytochrome P450 family 1 subfamily A1: 130036867; cytochrome P450 family 1 subfamily B1: 130020117.
* 7,12-Dimethylbenz[a]anthracene 5,6-oxide => trans-5,6-Dihydro-5,6-dihydroxy-7,12-dimethylbenz[a]anthracene. 7,12-Dimethylbenz[a]anthracene 5,6-oxide + H2O <=> trans-5,6-Dihydro-5,6-dihydroxy-7,12-dimethylbenz[a]anthracene (R09443, EC 3.3.2.9). Catalysed by microsomal epoxide hydrolase: EPHX1.
